EMBL GEMs Streptomyces clavuligerus F613 1, a genome-scale metabolic model of Streptomyces clavuligerus F613 1: subsystems with one or two reactions
The model file names no subsystems; reactions are grouped by the subsystem or pathway that their identifiers have in BiGG, VMH, KEGG or MetaCyc, so a group may be only a fragment of its pathway.

- CoA + 3-Oxoadipyl-CoA -> Acetyl-CoA + Succinyl-CoA in the cytosol. 3-oxoadipyl-CoA thiolase (EC 2.3.1.174), encoded by CRV15_RS01100 or CRV15_RS20580.
Subsystem: Benzoate degradation

- 4-Aminobutanal + H2O + NADP+ -> 4-Aminobutanoate + 2 H+ + NADPH in the cytosol. 4-Aminobutyraldehyde:NAD+ oxidoreductase (EC 1.2.1.3), encoded by exaC.
Subsystem: Urea cycle and metabolism of amino groups

- N-Acetyl-D-glucosamine 6-phosphate <-> N-Acetyl-D-glucosamine 1-phosphate in the cytosol. Phosphoacetylglucosamine mutase (EC 5.4.2.3), encoded by glmM.
Subsystem: Aminosugars metabolism

- (S)-2-Acetolactate + H+ -> CO2 + R Acetoin in the cytosol. Acetolactate decarboxylase (EC 4.1.1.5), no gene assigned.
Subsystem: Carbohydrate Metabolism

- DAMP + DATP <-> 2 DADP in the cytosol. Adenylate kinase (d form), encoded by CRV15_RS10175.
- ATP + H+ + Sulfate -> Adenosine 5'-phosphosulfate + Diphosphate in the cytosol. Sulfate adenylyltransferase (EC 2.7.7.4), encoded by CRV15_RS04070 and cysD.
Subsystem: Nucleotides

- Adenosine + GTP -> AMP + GDP + H+ in the cytosol. Adenosine kinase, encoded by CRV15_RS21460.
- Adenosine + DGTP -> AMP + DGDP + H+ in the cytosol. Adenosine kinase, encoded by CRV15_RS21460.
Subsystem: Purine synthesis

- 5-amino-1-(5-phospho-D-ribosyl)imidazole + H2O -> 4-Amino-5-hydroxymethyl-2-methylpyrimidine + Glycolaldehyde + 0.5 O2 + Phosphate in the cytosol. 4 amino 5 hydroxymethyl 2 methylpyrimidine synthetase, encoded by thiC.
- Dethiobiotin + 2 Sulfur -> Biotin + H+ + Hydrogen sulfide in the cytosol. Biotin synthase (EC 2.8.1.6), encoded by bioB.
Subsystem: Coenzymes and prosthetic groups

- 5-amino-1-(5-phospho-D-ribosyl)imidazole + CO2 <-> 5-amino-1-(5-phospho-D-ribosyl)imidazole-4-carboxylate + H+ in the cytosol. Phosphoribosylaminoimidazole carboxylase (EC 4.1.1.21), encoded by (WP_003956732.1 and purE) or (WP_003956732.1 and CRV15_RS17875).
Subsystem: IMP Biosynthesis

- Allantoin [extracellular space] + H+ [extracellular space] <-> Allantoin [cytosol] + H+ [cytosol]. Allantoin transport in via proton symport, no gene assigned.
- ATP + IDP -> ADP + ITP in the cytosol. Nucleoside diphosphate kinase  ATPIDP (EC 2.7.4.6), encoded by CRV15_RS13110 or CRV15_RS19055 or ndk.
Subsystem: Purine metabolism

- 2-Demethylmenaquinone 8 + S-Adenosyl-L-methionine + H+ -> S-Adenosyl-L-homocysteine + Menaquinol 8 in the cytosol. S-adenosylmethione:2-demthylmenaquinone methyltransferase (menaquinone 8), encoded by CRV15_RS10700.
Subsystem: Ubiquinone Biosynthesis

- ATP [cytosol] + H2O [cytosol] + L-Arginine [extracellular space] -> ADP [cytosol] + L-Arginine [cytosol] + H+ [cytosol] + Phosphate [cytosol]. L-arginine transport via ABC system (EC 3.6.3.21), encoded by CRV15_RS07910 and WP_003959291.1 and WP_065757157.1.
Subsystem: ATP-driven transport

- Betaine aldehyde + H2O + NADP+ -> Glycine betaine + 2 H+ + NADPH in the cytosol. Betaine-aldehyde dehydrogenase (EC 1.2.1.8), encoded by CRV15_RS11080.
Subsystem: Alternate Carbon and Nitrogen source, Amines and Polyamines Metabolism

- Phosphate + Cellobiose <-> D-Glucose 1-phosphate + D-Glucose in the cytosol. Cellobiose phosphorylase (EC 2.4.1.20), no gene assigned.
Subsystem: Cellulose Metabolism

- Dihydroneopterin -> Glycolaldehyde + 2 Amino 4 hydroxy 6 hydroxymethyl 7 8 dihydropteridine in the cytosol. Dihydroneopterin aldolase, encoded by folB.
Subsystem: Folate biosynthesis

- (S)-Dihydroorotate + Menaquinone 6 <-> Orotate + Menaquinol 6 in the cytosol. DHORD3 (EC 1.3.3.1), encoded by CRV15_RS24680.
Subsystem: UTP/CTP de novo Synthesis

- GTP + 3 H2O -> Formate + 2 H+ + Diphosphate + 2 5 Diamino 6 hydroxy 4 5 phosphoribosylamino pyrimidine in the cytosol. GTP cyclohydrolase II, encoded by CRV15_RS24840.
- H+ + H2O + 2 5 Diamino 6 hydroxy 4 5 phosphoribosylamino pyrimidine -> 5-Amino-6-(5'-phosphoribosylamino)uracil + Ammonium in the cytosol. Diaminohydroxyphosphoribosylaminopyrimidine deaminase, encoded by ribD.
Subsystem: Riboflavin metabolism

- Formate + NAD+ -> CO2 + NADH in the cytosol. Formate dehydrogenase (EC 1.2.1.2), encoded by CRV15_RS22345 and fdhD.
Subsystem: Methane metabolism

- CO2 + H+ + Ferredoxin (reduced form 4:2) -> Formate + Ferredoxin (oxidized form 4:2) in the cytosol. Formate Dehydrogenase(Ferredoxin dependent), encoded by CRV15_RS03685.
Subsystem: Wood Ljungadhl Pathway

- NADP+ + Reduced ferredoxin <-> H+ + NADPH + Oxidized ferredoxin in the cytosol. FRDO (EC 1.18.1.2), encoded by WP_003956227.1 and WP_003956228.1.
- D-Lactate + Menaquinone 6 -> Pyruvate + Menaquinol 6 in the cytosol. LDH D1, no gene assigned.
Subsystem: Respiratory chain

- 5,6,7,8-Tetrahydrofolate + S Aminomethyldihydrolipoylprotein -> 5,10-Methylenetetrahydrofolate + Ammonium + Dihydrolipolprotein in the cytosol. Glycine cleavage complex (EC 2.1.2.10), encoded by gcvT.
Subsystem: One carbon pool by folate

- 3 H2O + Beta-1,3/1,4-glucan (Barley, n=4, Glc beta1->3,4 Glc) -> 4 D-Glucose in the cytosol. Glucan hydrolysis by beta-1,4- and beta-1,3 glucosidase, encoded by WP_003957976.1.
- 5 H2O + Beta-1,3/1,4-glucan (Barley, n=6, Glc beta1->3,4 Glc) -> 6 D-Glucose in the cytosol. Glucan hydrolysis by beta-1,4- and beta-1,3 glucosidase, encoded by WP_003957976.1.
Subsystem: Glucan Metabolism

- Glycolate + O2 -> Glyoxylate + Hydrogen peroxide in the cytosol. Glycolate oxidase (EC 1.1.3.15), encoded by CRV15_RS31585 or CRV15_RS18255 or CRV15_RS11715.
- Glyoxylate + H2O + NAD+ -> 2 H+ + NADH + Oxalate in the cytosol. Glyoxylate oxidase, encoded by CRV15_RS16335 or exaC or WP_065757233.1.
Subsystem: Glyoxylate and dicarboxylate metabolism

- ATP + (R)-Glycerate -> 3-Phospho-D-glycerate + ADP + H+ in the cytosol. Glycerate kinase (EC 2.7.1.31), encoded by CRV15_RS21525.
- Glyoxylate + H+ + NADH -> Glycolate + NAD+ in the cytosol. Glycolate dehydrogenase (NAD) (EC 1.1.1.79), encoded by CRV15_RS00805.
Subsystem: Glyoxylate Metabolism

- 2 Reduced glutathione + Hydrogen peroxide -> Oxidized glutathione + 2 H2O in the cytosol. Glutathione peridoxase (EC 1.11.1.9), encoded by CRV15_RS25705.
- ATP + 2 H2O + 5-Oxoproline -> ADP + L-Glutamate + H+ + Phosphate in the cytosol. 5-Oxoproline amidohydrolase (ATP-hydrolysing) (ir) (EC 3.5.2.9), encoded by CRV15_RS24975.
Subsystem: Glutathione metabolism

- Hydroxymethylglutaryl CoA -> Acetoacetate + Acetyl-CoA in the cytosol. Hydroxymethylglutaryl-CoA lyase (EC 4.1.3.4), encoded by CRV15_RS18755.
Subsystem: Terpenoid backbone biosynthesis

- Acetyl-CoA + 20 H+ + 7 Malonyl-CoA + 14 NADPH -> 7 CO2 + 8 CoA + 6 H2O + Hexadecanoate (n-C16:0) + 14 NADP+ in the cytosol. B-ketoacyl synthetase (palmitate, n-C16:0) (EC 2.3.1.85), encoded by fabF and CRV15_RS25920.
Subsystem: Fatty acid elongation

- Potassium [cytosol] + H+ [extracellular space] -> H+ [cytosol] + Potassium [extracellular space]. Potassium transport out via proton antiport, encoded by mnhG or CRV15_RS33170 or CRV15_RS02840 or CRV15_RS33160.
- Nitrite [cytosol] -> Nitrite [extracellular space]. Nitrite transport, extracellular, no gene assigned.
Subsystem: Channel-type facilitator

- 14 H2O + Laminarin (n=30 repeat units, beta -1,3 glc) -> 15 Laminaribiose in the extracellular space. Laminarinase (extracellular), encoded by WP_003957976.1.
Subsystem: Laminarine Metabolism

- H2O + Maltose -> 2 D-Glucose in the cytosol. Alpha glucosidase (EC 3.2.1.20), encoded by CRV15_RS21100.
Subsystem: Starch and sucrose metabolism

- H+ + NADPH + 0.5 O2 -> H2O + NADP+ in the cytosol. Mehler reaction (EC 1.6.3.2), encoded by WP_009996861.1.
Subsystem: Photosynthesis

- D-Glucose 6-phosphate -> 1D-myo-Inositol 1-phosphate in the cytosol. Myo Inositol 1 phosphate synthase (EC 5.5.1.4), encoded by CRV15_RS33265 or CRV15_RS14050 or CRV15_RS02965.
Subsystem: Inositol phosphate metabolism

- CoA + NAD+ + Propanal <-> H+ + NADH + Propanoyl-CoA in the cytosol. Methylmalonate-semialdehyde dehydrogenase (propanol) (EC 1.2.1.87), encoded by CRV15_RS32630.
Subsystem: 1 2 Propanediol Catabolism

- CoA + Malonate semialdehyde + NAD+ -> Acetyl-CoA + CO2 + NADH in the cytosol. Methylmalonate-semialdehyde dehydrogenase (malonic semialdehyde) (EC 1.2.1.27), encoded by mmsA or CRV15_RS32630.
Subsystem: Inositol Metabolism

- Maltoheptaose -> Maltooligosyltrehalose in the cytosol. MOTS, encoded by treY.
- H2O + Maltooligosyltrehalose -> Maltopentaose + Trehalose in the cytosol. MOTH, encoded by treZ.
Subsystem: Sugar Metabolism

- H+ + Nicotinate + 5-Phospho-alpha-D-ribose 1-diphosphate -> Nicotinate D-ribonucleotide + Diphosphate in the cytosol. NAPRTase (EC 2.4.2.11), encoded by CRV15_RS18300.
Subsystem: Nicotinate and nicotinamide metabolism

- H+ + Ammonia <-> Ammonium in the cytosol. Ammomnium proton dissociation, spontaneous (no gene).
Subsystem: Other

- ATP + H2O -> ADP + H+ + Phosphate in the cytosol. Nucleoside-triphosphatase (ATP) (EC 3.6.4.9), encoded by rsgA or dnaK or arc.
- ATP + H2O -> ADP + H+ + Phosphate in the cytosol. ATP maintenance requirement (EC 3.6.1.15, 3.6.1.3, 3.6.1.5), spontaneous (no gene).
Subsystem: Biomass and maintenance functions

- Nitrate + Reduced thioredoxin -> H2O + Nitrite + Oxidized thioredoxin in the cytosol. NTRARz, encoded by CRV15_RS08820.
Subsystem: Nitrite metabolism

- H+ + Pyruvate + Lipoamide -> CO2 + S-Acetyldihydrolipoamide in the cytosol. Pyruvate dehydrogenase (lipoamide) (EC 1.2.4.1), encoded by CRV15_RS13510 and pdhA.
- CoA + S-Acetyldihydrolipoamide <-> Acetyl-CoA + Dihydrolipoamide in the cytosol. Pyruvate dehydrogenase (dihydrolipoamide) reversible (EC 2.3.1.12), encoded by CRV15_RS13595.
Subsystem: Gluconeogenesis

- ATP + Diphosphate -> ADP + Inorganic triphosphate in the cytosol. Polyphosphate kinase, encoded by CRV15_RS12615 or CRV15_RS00985.
- ATP + Phosphate -> ADP + Diphosphate in the cytosol. Polyphosphate kinase, encoded by CRV15_RS00985.
Subsystem: Respiration

- D-4'-Phosphopantothenate + ATP + L-Cysteine -> N-((R)-4-Phosphopantothenoyl)-L-cysteine + AMP + H+ + Diphosphate in the cytosol. 4'-Phosphopantothenate:L-cysteine ligase (EC 6.3.2.5), encoded by WP_003959739.1.
Subsystem: CoA Biosynthesis

- O2 + Pyridoxine -> Hydrogen peroxide + Pyridoxal in the cytosol. Pyridoxine oxidase (EC 1.4.3.5), encoded by pdxH.
Subsystem: Vitamin B6 metabolism

- 2 Hydrogen peroxide + Pyridoxamine -> 2 H2O + Ammonium + 0.5 O2 + Pyridoxal in the cytosol. Pyridoxal oxidase (EC 1.4.3.5), encoded by pdxH.
Subsystem: Pyridoxine Metabolism

- H2O + Raffinose -> D-Fructose + Melibiose in the periplasm. Raffinose hydrolase (EC 3.2.1.26), no gene assigned.
Subsystem: Alternate Carbon source

- H+ [extracellular space] + D-Sorbitol [extracellular space] -> H+ [cytosol] + D-Sorbitol [cytosol]. D sorbitol transport in via proton symport, no gene assigned.
Subsystem: Secondary transporters

- Fe2+ + Sirohydrochlorin 2 -> 2 H+ + Siroheme in the cytosol. SHCHF2, encoded by cobA.
Subsystem: Cofactor Metabolism

- Pyruvate + L-Serine <-> L-Alanine + Hydroxypyruvate in the cytosol. Serine-pyruvate aminotransferase (EC 2.6.1.51), encoded by CRV15_RS22890.
Subsystem: Alanine, aspartate and glutamate metabolism

- H+ + NADPH + Succinyl-CoA <-> CoA + NADP+ + Succinic semialdehyde in the cytosol. Succinyl-coA reductase (NADPH) (EC 1.2.1.76), encoded by CRV15_RS32890.
Subsystem: Oxidoreduction of electron transfer metabolites

- DTDP-L-rhamnose + NADP+ <-> DTDP-4-dehydro-6-deoxy-L-mannose + H+ + NADPH in the cytosol. DTDP-4-dehydrorhamnose reductase (EC 1.1.1.133), no gene assigned.
Subsystem: Lipopolysaccharide biosynthesis

- Hydrogen peroxide + Reduced thioredoxin -> 2 H2O + Oxidized thioredoxin in the cytosol. Hydrogen peroxide reductase (thioredoxin) (EC 1.11.1.16), encoded by (bcp and trxA) or (bcp and WP_065756991.1).
Subsystem: Cofactor and Prosthetic Group Metabolism

- 2-Oxoglutarate + L-Tryptophan <-> L-Glutamate + Indolepyruvate in the cytosol. Tryptophan transaminase (EC 2.6.1.27), encoded by WP_003963297.1 or CRV15_RS06540.
Subsystem: Tryptophan metabolism

- H2O + UDP-N-acetyl-D-glucosamine -> N-Acetyl-D-mannosamine + H+ + UDP in the cytosol. UDP-N-acetyl-D-glucosamine 2-epimerase (Hydrolysis) (EC 5.1.3.7), encoded by WP_003959439.1.
Subsystem: Aminosugar metabolism

- 2 H+ + H2O + Urea -> CO2 + 2 Ammonium in the cytosol. Urease (EC 3.5.1.5), encoded by (CRV15_RS25590 and CRV15_RS25585 and CRV15_RS25580) or (CRV15_RS06205 and CRV15_RS25585 and CRV15_RS25580).
Subsystem: UREA CYCLE